DTTP biosynthesis in Ophiostoma piceae UAMH 11346

Class: Pyrimidine metabolism. Proteins placed by automatic annotation (unreviewed entries).

Member: thymidylate synthase (EC 2.1.1.45). Genes: F503_07173 (S3C972)
  dUMP + (6R)-5,10-methylene-5,6,7,8-tetrahydrofolate = 7,8-dihydrofolate + dTMP [RHEA:12104]
